Organism: Methanofollis tationis. Proteins placed by automatic annotation (unreviewed entries).

Member: GTP 3',8-cyclase (EC 4.1.99.22). Genes: moaA (HWN36_01845, A0A7K4HLP8)
  GTP + AH2 + S-adenosyl-L-methionine = (8S)-3',8-cyclo-7,8-dihydroguanosine 5'-triphosphate + 5'-deoxyadenosine + L-methionine + A + H(+) [RHEA:49576]
Member: cyclic pyranopterin monophosphate synthase (EC 4.6.1.17). Genes: moaC (HWN36_05990, A0A7K4HNK6)
  (8S)-3',8-cyclo-7,8-dihydroguanosine 5'-triphosphate = cyclic pyranopterin phosphate + diphosphate [RHEA:49580]
Other members. Genes: HWN36_08695 (A0A7K4HQ71), HWN36_08700 (A0A7K4HR75)

Pathway: molybdopterin biosynthesis (cofactor biosynthesis) in Methanofollis tationis.
